L-methionine biosynthesis via salvage pathway in Hirsutella minnesotensis 3608

Class: Amino-acid biosynthesis. Proteins placed by automatic annotation (unreviewed entries).

Sub-pathway: L-methionine from S-methyl-5-thio-alpha-D-ribose 1-phosphate
Step 3 of 6: acireductone synthase (EC 3.1.3.77). Genes: UTR4 (HIM_07161, A0A0F7ZZ02)
  5-methylsulfanyl-2,3-dioxopentyl phosphate + H2O = 1,2-dihydroxy-5-(methylsulfanyl)pent-1-en-3-one + phosphate [RHEA:21700]
Step 5 of 6: acireductone dioxygenase (Fe(2+)-requiring) (EC 1.13.11.54); acireductone dioxygenase (Ni(2+)-requiring) (EC 1.13.11.53). Genes: ADI1 (HIM_09796, A0A0F7ZKW9)
  1,2-dihydroxy-5-(methylsulfanyl)pent-1-en-3-one + O2 = 4-methylsulfanyl-2-oxobutanoate + formate + 2 H(+) [RHEA:24504]
  1,2-dihydroxy-5-(methylsulfanyl)pent-1-en-3-one + O2 = 3-(methylsulfanyl)propanoate + CO + formate + 2 H(+) [RHEA:14161]
